L-lysine biosynthesis via DAP pathway in Paenibacillus graminis

Class: Amino-acid biosynthesis. Proteins placed by automatic annotation (unreviewed entries).

Sub-pathway: (S)-tetrahydrodipicolinate from L-aspartate
Step 1 of 4: aspartate kinase (EC 2.7.2.4). Genes: PGRAT_21850 (A0A089M870), PGRAT_18330 (A0A089MAI4)
  L-aspartate + ATP = 4-phospho-L-aspartate + ADP [RHEA:23776]
Step 3 of 4: 4-hydroxy-tetrahydrodipicolinate synthase (EC 4.3.3.7). Genes: dapA (PGRAT_18190, A0A089MAF2), dapA (PGRAT_18325, A0A089NJZ1)
  L-aspartate 4-semialdehyde + pyruvate = (2S,4S)-4-hydroxy-2,3,4,5-tetrahydrodipicolinate + H2O + H(+) [RHEA:34171]
Step 4 of 4: 4-hydroxy-tetrahydrodipicolinate reductase (EC 1.17.1.8). Genes: dapB (PGRAT_20715, A0A089M950)
  (S)-2,3,4,5-tetrahydrodipicolinate + NADP(+) + H2O = (2S,4S)-4-hydroxy-2,3,4,5-tetrahydrodipicolinate + NADPH + H(+) [RHEA:35331]
  (S)-2,3,4,5-tetrahydrodipicolinate + NAD(+) + H2O = (2S,4S)-4-hydroxy-2,3,4,5-tetrahydrodipicolinate + NADH + H(+) [RHEA:35323]

Sub-pathway: DL-2,6-diaminopimelate from (S)-tetrahydrodipicolinate
Step 1 of 1: diaminopimelate dehydrogenase (EC 1.4.1.16). Genes: PGRAT_14355 (A0A089MB06)
  meso-2,6-diaminopimelate + NADP(+) + H2O = (S)-2-amino-6-oxoheptanedioate + NH4(+) + NADPH + H(+) [RHEA:13561]

Sub-pathway: LL-2,6-diaminopimelate from (S)-tetrahydrodipicolinate (succinylase route)
Step 3 of 3: succinyl-diaminopimelate desuccinylase (EC 3.5.1.18). Genes: PGRAT_21480 (A0A089M9L2)
  N-succinyl-(2S,6S)-2,6-diaminopimelate + H2O = (2S,6S)-2,6-diaminopimelate + succinate [RHEA:22608]

Sub-pathway: DL-2,6-diaminopimelate from LL-2,6-diaminopimelate
Step 1 of 1: diaminopimelate epimerase (EC 5.1.1.7). Genes: dapF (PGRAT_13450, A0A089M5L8)
  (2S,6S)-2,6-diaminopimelate = meso-2,6-diaminopimelate [RHEA:15393]

Sub-pathway: L-lysine from DL-2,6-diaminopimelate
Step 1 of 1: diaminopimelate decarboxylase (EC 4.1.1.20). Genes: lysA (PGRAT_21230, A0A089MC24)
  meso-2,6-diaminopimelate + H(+) = L-lysine + CO2 [RHEA:15101]
